Organism: Trochodendron aralioides
Source: MapMan bin assignment (PLAZA 5.0)

Genes assigned to this bin (3):
- TAR369G0872
- TAR383G0544
- TAR626G1835

MapMan bin: Lipid metabolism > glycerolipid biosynthesis > triacylglycerol > phospholipid:diacylglycerol acyltransferase activities > phospholipid:diacylglycerol acyltransferase (PDAT)
Identifier: 5.2.3.2.1
Parent bin: Lipid metabolism > glycerolipid biosynthesis > triacylglycerol > phospholipid:diacylglycerol acyltransferase activities
